Purine nucleoside salvage in Aromatoleum tolulyticum

Class: Purine metabolism. Proteins placed by automatic annotation (unreviewed entries).

Member: purine-nucleoside phosphorylase (EC 2.4.2.1). Genes: SAMN05421829_11864 (A0A1N7BMB6)
  a purine D-ribonucleoside + phosphate = a purine nucleobase + alpha-D-ribose 1-phosphate [RHEA:19805]
